Lysine metabolism in Desulfohalobium retbaense DSM 5692
Subsystem of EMBL GEMs Desulfohalobium retbaense DSM 5692, a genome-scale metabolic model of Desulfohalobium retbaense DSM 5692. It holds 6 reactions and 2 genes.
The model file names no subsystems; reactions are grouped by the subsystem or pathway that their identifiers have in BiGG, VMH, KEGG or MetaCyc, so a group may be only a fragment of its pathway.

- L-Lysine + O2 → CO2 + H+ + H2O + 5-Aminopentanamide in the cytosol. Lysine oxygenase (EC 1.13.12.2), no gene assigned.
- H2O + 5-Aminopentanamide → 5-Aminopentanoate + Ammonia in the cytosol. APENTAMAH (EC 3.5.1.30), no gene assigned.
- 2-Oxoglutarate + 5-Aminopentanoate ⇌ L-Glutamate + 5-Oxopentanoate in the cytosol. 5-aminopentanoate:2-oxoglutarate aminotransferase (EC 2.6.1.48), no gene assigned.
- H2O + NAD+ + 5-Oxopentanoate → 2 H+ + NADH + Glutarate in the cytosol. Glutarate-semialdehyde:NAD+ oxidoreductase (EC 1.2.1.20), encoded by WP_015752730.1.
- ATP + CoA + Glutarate → ADP + Phosphate + Glutaryl-CoA in the cytosol. Glutaryl-CoA synthetase (EC 6.2.1.6), encoded by WP_015751000.1.
- FAD + H+ + Glutaryl-CoA → Crotonoyl-CoA + CO2 + FADH2 in the cytosol. Glutaryl-CoA dehydrogenase (citosol) (EC 1.3.99.7), no gene assigned.